Pathway: Chloroalkane and chloroalkene degradation - Ktedonosporobacter rubrisoli
KEGG pathway kbs00625
Organism: Ktedonosporobacter rubrisoli (Prokaryotes > Bacteria > Chloroflexota > Ktedonosporobacter)
The steps and any description are KEGG's general ones. This genome's genes are matched to them by orthology.
Class: Metabolism > Xenobiotics biodegradation and metabolism

Reactions
  Formaldehyde => Formate. Formaldehyde + NAD+ + H2O <=> Formate + NADH + H+ (R00604, EC 1.2.1.46). Catalysed by glutathione-independent formaldehyde dehydrogenase: EPA93_32145.
  1,2-Dichloroethane => 2-Chloroethanol. 1,2-Dichloroethane + H2O <=> 2-Chloroethanol + Hydrochloric acid (R05284, EC 3.8.1.5). Catalysed by haloalkane dehalogenase: EPA93_25490, EPA93_46420, EPA93_12765.
  Chloroacetaldehyde => Chloroacetic acid. Chloroacetaldehyde + NAD+ + H2O <=> Chloroacetic acid + NADH + H+ (R05286, EC 1.2.1.3). Catalysed by aldehyde dehydrogenase (NAD+): EPA93_42655.
  Chloroacetic acid => Glycolate. Chloroacetic acid + H2O <=> Glycolate + Hydrochloric acid (R05287, EC 3.8.1.2, 3.8.1.3). Catalysed by 2-haloacid dehalogenase: EPA93_01190, EPA93_37010, EPA93_43440; haloacetate dehalogenase: EPA93_27755, EPA93_10860.
  trans-1,3-Dichloropropene => trans-3-Chloro-2-propene-1-ol. trans-1,3-Dichloropropene + H2O <=> trans-3-Chloro-2-propene-1-ol + Hydrochloric acid (R05367, EC 3.8.1.5). Catalysed by haloalkane dehalogenase: EPA93_25490, EPA93_46420, EPA93_12765.
  trans-3-Chloroallyl aldehyde => trans-3-Chloroacrylic acid. trans-3-Chloroallyl aldehyde + H2O <=> trans-3-Chloroacrylic acid + 2 H+ (R05237, EC 1.2.1.3). Catalysed by aldehyde dehydrogenase (NAD+): EPA93_42655.
  cis-1,3-Dichloropropene => cis-3-Chloro-2-propene-1-ol. cis-1,3-Dichloropropene + H2O <=> cis-3-Chloro-2-propene-1-ol + Hydrochloric acid (R05368, EC 3.8.1.5). Catalysed by haloalkane dehalogenase: EPA93_25490, EPA93_46420, EPA93_12765.
  cis-3-Chloroallyl aldehyde => cis-3-Chloroacrylic acid. cis-3-Chloroallyl aldehyde + H2O <=> cis-3-Chloroacrylic acid + 2 H+ (R05238, EC 1.2.1.3). Catalysed by aldehyde dehydrogenase (NAD+): EPA93_42655.
